Pathway: Bacterial secretion system - Glutamicibacter halophytocola
KEGG pathway gar03070
Organism: Glutamicibacter halophytocola (Prokaryotes > Bacteria > Actinomycetota > Glutamicibacter)
Derived from the reference map by orthology, which does not show that the pathway is active here.
Class: Environmental Information Processing > Membrane transport

Gram-negative bacteria secrete a wide range of proteins whose functions include biogenesis of organelles, such as pilli and flagella, nutrient acquisition, virulence, and efflux of drugs and other toxins. Six distinct secretion systems have been shown to mediate protein export through the inner and outer membranes of Gram-negative bacteria. These pathways are highly conserved throughout the Gram-negative bacterial species. In Gram-positive bacteria, secreted proteins are commonly translocated across the single membrane by the Sec pathway or the two-arginine (Tat) pathway.

Genes
- AOZ07_08950: preprotein translocase subunit SecD [K03072]
- AOZ07_08945: preprotein translocase subunit SecF [K03074]
- AOZ07_12190: preprotein translocase subunit SecE [K03073]
- AOZ07_09860: preprotein translocase subunit SecG [K03075]
- AOZ07_11985: preprotein translocase subunit SecY [K03076]
- AOZ07_08955: hypothetical protein [K03210]
- AOZ07_17950: preprotein translocase YidC [K03217]
- AOZ07_10760: preprotein translocase subunit SecA [K03070; EC 7.4.2.8]
- AOZ07_07650: signal recognition particle-docking protein FtsY [K03110]
- AOZ07_07705: signal recognition particle [K03106; EC 3.6.5.4]
- AOZ07_08455: preprotein translocase [K03116]
- AOZ07_11090: preprotein translocase subunit TatA [K03117]
- AOZ07_08460: preprotein translocase subunit TatC [K03118]
